A KEGG organism pathway
Organism: Oncorhynchus tshawytscha (Chinook salmon) (Eukaryotes > Animals > Fishes > other Teleostei)
The steps and any description are KEGG's general ones. This genome's genes are matched to them by orthology.

Interactions and regulation (reference wiring, genes placed by orthology)
* Key: -> activation, -| inhibition, => induced expression, =| repressed expression, --- binding, -+- dissociation, ..> indirect effect, -/- lost interaction, ... state change.
* lamb4 group (lamb4, lama2, lama1, lama5, lama3, lamb2, lamb2l, lamb3, lamc2, 112219921 [LAMC3], 112230880 [LAMC3], 112216475 [LAMA1_2], 112227373 [LAMA3_5], 112259612 [LAMA3_5], 112217524 [LAMA4], 112250058 [LAMA4], 112215049 [LAMB1], 112216823 [LAMB1], 112251200 [LAMB1], 112252624 [LAMB1], 112221344 [LAMB2], 112244792 [LAMB3], 112226965 [LAMC1], 112260448 [LAMC1], 112260449 [LAMC2]) -> the complex of 112215587 [ITGB1] group (112215587 [ITGB1], 112215590 [ITGB1], 112227000 [ITGB1], 112228042 [ITGB1], 112260414 [ITGB1]) + itga3b/112258519 [ITGA3]
* vcam1b/112226078 [VCAM1] -> the complex of itga9/112238315 [ITGA9] + 112215587 [ITGB1] group
* fn1a/fn1b -> the complex of 112215587 [ITGB1] group + 112215221 [ITGA5] group (112215221 [ITGA5], 112221831 [ITGA5], 112246216 [ITGA5], 112267689 [ITGA5])
* fn1a/fn1b -> the complex of 112237229 [ITGAV]/112239256 [ITGAV] + 112215587 [ITGB1] group
* col1a1b group (col1a1b, col4a6, col4a5, col4a3, col4a4, col6a2, col6a1, col9a3, col9a1b, col9a1a, 112225909 [COL1A], 112229484 [COL1A], 112258533 [COL1A], 112259622 [COL1A], 112264350 [COL1A], 112215806 [COL2A], 112222151 [COL2A], 112238339 [COL2A], 112240032 [COL2A], 112225026 [COL4A], 112225415 [COL4A], 112226503 [COL4A], 112227214 [COL4A], 112237840 [COL4A], 112241524 [COL4A], 112241545 [COL4A], 112260235 [COL4A], 112260956 [COL4A], 112222669 [COL6A], 112224903 [COL6A], 112225082 [COL6A], 112237136 [COL6A], 112237223 [COL6A], 112239893 [COL6A], 112240770 [COL6A], 112264195 [COL6A], 112215778 [COL9A], zgc:113232, 112234309 [COL9A], 112245729 [COL9A], 112264428 [COL9A], 121838936 [COL9A], 121841453 [COL9A]) -> the complex of 112215587 [ITGB1] group + itga1/112219683 [ITGA1]
* lamb4 group -> the complex of 112215587 [ITGB1] group + itga1/112219683 [ITGA1]
* col1a1b group -> the complex of 112219685 [ITGA2]/112257296 [ITGA2] + 112215587 [ITGB1] group
* lamb4 group -> the complex of 112219685 [ITGA2]/112257296 [ITGA2] + 112215587 [ITGB1] group
* 112223616 [CHAD]/112224134 [CHAD] -> the complex of 112219685 [ITGA2]/112257296 [ITGA2] + 112215587 [ITGB1] group
* 112219051 [RELN]/112232479 [RELN] -> the complex of 112215587 [ITGB1] group + itga3b/112258519 [ITGA3]
* thbs3a group (thbs3a, thbs2a, comp, thbs1b, 112228464 [THBS2S], 112229692 [THBS2S], 112236423 [THBS2S], 112239481 [THBS2S], 112246248 [THBS2S], 112248575 [THBS2S], 112251545 [THBS2S], 112257427 [THBS2S], 112264679 [THBS2S], 112217958 [THBS1], 112233141 [THBS1], 112256663 [THBS1]) -> the complex of 112215587 [ITGB1] group + itga3b/112258519 [ITGA3]
* lamb4 group -> the complex of 112215587 [ITGB1] group + itga6a group (itga6a, 112220540 [ITGA6], 112225238 [ITGA6], 112226662 [ITGA6], 112259641 [ITGA6])
* tnca group (tnca, tnn, tnr, 112229790 [TN], 112230791 [TN], 112249514 [TN], 112260458 [TN], 112260459 [TN], 112264777 [TN], 112265330 [TN]) -> the complex of itga9/112238315 [ITGA9] + 112215587 [ITGB1] group
* vcam1b/112226078 [VCAM1] -> the complex of 112215587 [ITGB1] group + itga4/112220187 [ITGA4]/112239204 [ITGA4]
* 112251450 [MADCAM1] -> the complex of 112215587 [ITGB1] group + itga4/112220187 [ITGA4]/112239204 [ITGA4]
* cdh31/112249103 [CDH1] -> the complex of itgae.2 + itgb7/112216380 [ITGB7]/112254586 [ITGB7]
* 112230398 [C3] group (112230398 [C3], 112246076 [C3], 112246089 [C3], 112246615 [C3], 112265517 [C3]) -> the complex of 112223837 [ITGAM] + itgb2/112235210 [ITGB2]
* fgb group (fgb, fgg, 112238432 [FGA], 121847396 [FGA], 121839428 [FGB], 112261385 [FGG]) -> the complex of 112223837 [ITGAM] + itgb2/112235210 [ITGB2]
* fn1a/fn1b -> the complex of 112222541 [ITGA8]/112244635 [ITGA8] + 112215587 [ITGB1] group
* vtnb/112234737 [VTN] -> the complex of 112222541 [ITGA8]/112244635 [ITGA8] + 112215587 [ITGB1] group
* tnca group -> the complex of 112222541 [ITGA8]/112244635 [ITGA8] + 112215587 [ITGB1] group
* 112240592 [FBN1] -> the complex of 112215587 [ITGB1] group + 112215221 [ITGA5] group
* thbs3a group -> the complex of 112215587 [ITGB1] group + 112215221 [ITGA5] group
* vtnb/112234737 [VTN] -> the complex of 112237229 [ITGAV]/112239256 [ITGAV] + 112215587 [ITGB1] group
* vtnb/112234737 [VTN] -> the complex of 112237229 [ITGAV]/112239256 [ITGAV] + itgb3b/112225975 [ITGB3]/112258603 [ITGB3]
* fn1a/fn1b -> the complex of 112237229 [ITGAV]/112239256 [ITGAV] + itgb3b/112225975 [ITGB3]/112258603 [ITGB3]
* vwf -> the complex of 112237229 [ITGAV]/112239256 [ITGAV] + itgb3b/112225975 [ITGB3]/112258603 [ITGB3]
* col1a1b group -> the complex of 112235545 [ITGA10]/112255022 [ITGA10] + 112215587 [ITGB1] group
* col1a1b group -> the complex of itga11b/112238567 [ITGA11] + 112215587 [ITGB1] group
* lamb4 group -> the complex of 112215587 [ITGB1] group + 112237061 [ITGA7]/112246274 [ITGA7]
* lamb4 group -> the complex of itga6a group + 112224778 [ITGB4]/112237626 [ITGB4]
* fn1a/fn1b -> the complex of itga4/112220187 [ITGA4]/112239204 [ITGA4] + itgb7/112216380 [ITGB7]/112254586 [ITGB7]
* fn1a/fn1b -> the complex of 112215587 [ITGB1] group + itga4/112220187 [ITGA4]/112239204 [ITGA4]
* thbs3a group -> the complex of 112215587 [ITGB1] group + itga4/112220187 [ITGA4]/112239204 [ITGA4]
* 112251450 [MADCAM1] -> the complex of itga4/112220187 [ITGA4]/112239204 [ITGA4] + itgb7/112216380 [ITGB7]/112254586 [ITGB7]
* vcam1b/112226078 [VCAM1] -> the complex of itga4/112220187 [ITGA4]/112239204 [ITGA4] + itgb7/112216380 [ITGB7]/112254586 [ITGB7]
* 112230398 [C3] group -> itgb2/112235210 [ITGB2]
* fgb group -> itgb2/112235210 [ITGB2]
* vcam1b/112226078 [VCAM1] -> itgb2/112235210 [ITGB2]
* fgb group -> itgb2/112235210 [ITGB2]
* the complex of npnta/112239232 [NPNT] + frem1b group (frem1b, frem1a, 112234722 [FREM1_2], 112265448 [FREM1_2]) -> the complex of 112222541 [ITGA8]/112244635 [ITGA8] + 112215587 [ITGB1] group
* fn1a/fn1b -> the complex of itga2b + itgb3b/112225975 [ITGB3]/112258603 [ITGB3]
* vwf -> the complex of itga2b + itgb3b/112225975 [ITGB3]/112258603 [ITGB3]
* thbs3a group -> the complex of itga2b + itgb3b/112225975 [ITGB3]/112258603 [ITGB3]
* fgb group -> the complex of itga2b + itgb3b/112225975 [ITGB3]/112258603 [ITGB3]
* thbs3a group -> the complex of 112237229 [ITGAV]/112239256 [ITGAV] + itgb3b/112225975 [ITGB3]/112258603 [ITGB3]
* vtnb/112234737 [VTN] -> the complex of 112237229 [ITGAV]/112239256 [ITGAV] + itgb5/112225600 [ITGB5]
* fgb group -> the complex of 112237229 [ITGAV]/112239256 [ITGAV] + itgb3b/112225975 [ITGB3]/112258603 [ITGB3]
* 112228884 [TGFB1]/112231247 [TGFB1]/112240152 [TGFB1] -> the complex of 112237229 [ITGAV]/112239256 [ITGAV] + itgb5/112225600 [ITGB5]
* fn1a/fn1b -> itgb2/112235210 [ITGB2]
* vtnb/112234737 [VTN] -> the complex of itga2b + itgb3b/112225975 [ITGB3]/112258603 [ITGB3]
* fn1a/fn1b -> the complex of 112255167 [ITGB6]/112266506 [ITGB6] + 112237229 [ITGAV]/112239256 [ITGAV]
* tnca group -> the complex of 112255167 [ITGB6]/112266506 [ITGB6] + 112237229 [ITGAV]/112239256 [ITGAV]
* fn1a/fn1b -> the complex of 112229210 [ITGB8]/112265822 [ITGB8] + 112237229 [ITGAV]/112239256 [ITGAV]
* 112228884 [TGFB1]/112231247 [TGFB1]/112240152 [TGFB1] -> the complex of 112255167 [ITGB6]/112266506 [ITGB6] + 112237229 [ITGAV]/112239256 [ITGAV]
* 112228884 [TGFB1]/112231247 [TGFB1]/112240152 [TGFB1] -> the complex of 112229210 [ITGB8]/112265822 [ITGB8] + 112237229 [ITGAV]/112239256 [ITGAV]
* col4a6 group (col1a1b, col4a6, col4a5, col4a3, col4a4, col6a2, col6a1, col9a3, col9a1b, col9a1a, thbs3a, thbs2a, comp, frem1b, frem1a, fgb, fgg, lamb4, fn1a, fn1b, npnta, lama2, lama1, tnca, tnn, tnr, lama5, lama3, lamb2, lamb2l, lamb3, lamc2, thbs1b, vcam1b, vtnb, vwf, cdh31, 112219921 [LAMC3], 112230880 [LAMC3], 112223616 [CHAD], 112224134 [CHAD], 112225909 [COL1A], 112229484 [COL1A], 112258533 [COL1A], 112259622 [COL1A], 112264350 [COL1A], 112215806 [COL2A], 112222151 [COL2A], 112238339 [COL2A], 112240032 [COL2A], 112225026 [COL4A], 112225415 [COL4A], 112226503 [COL4A], 112227214 [COL4A], 112237840 [COL4A], 112241524 [COL4A], 112241545 [COL4A], 112260235 [COL4A], 112260956 [COL4A], 112222669 [COL6A], 112224903 [COL6A], 112225082 [COL6A], 112237136 [COL6A], 112237223 [COL6A], 112239893 [COL6A], 112240770 [COL6A], 112264195 [COL6A], 112215778 [COL9A], zgc:113232, 112234309 [COL9A], 112245729 [COL9A], 112264428 [COL9A], 121838936 [COL9A], 121841453 [COL9A], 112228464 [THBS2S], 112229692 [THBS2S], 112236423 [THBS2S], 112239481 [THBS2S], 112246248 [THBS2S], 112248575 [THBS2S], 112251545 [THBS2S], 112257427 [THBS2S], 112264679 [THBS2S], 112234722 [FREM1_2], 112265448 [FREM1_2], 112240592 [FBN1], 112238432 [FGA], 121847396 [FGA], 121839428 [FGB], 112261385 [FGG], 112239232 [NPNT], 112216475 [LAMA1_2], 112229790 [TN], 112230791 [TN], 112249514 [TN], 112260458 [TN], 112260459 [TN], 112264777 [TN], 112265330 [TN], 112227373 [LAMA3_5], 112259612 [LAMA3_5], 112217524 [LAMA4], 112250058 [LAMA4], 112215049 [LAMB1], 112216823 [LAMB1], 112251200 [LAMB1], 112252624 [LAMB1], 112221344 [LAMB2], 112244792 [LAMB3], 112226965 [LAMC1], 112260448 [LAMC1], 112260449 [LAMC2], 112219051 [RELN], 112232479 [RELN], 112228884 [TGFB1], 112231247 [TGFB1], 112240152 [TGFB1], 112217958 [THBS1], 112233141 [THBS1], 112256663 [THBS1], 112230398 [C3], 112246076 [C3], 112246089 [C3], 112246615 [C3], 112265517 [C3], 112226078 [VCAM1], 112234737 [VTN], 112251450 [MADCAM1], 112249103 [CDH1]) -> the complex of itgb2 group (itgb2, itgb3b, itgb5, itgb7, 112215587 [ITGB1], 112215590 [ITGB1], 112227000 [ITGB1], 112228042 [ITGB1], 112260414 [ITGB1], 112235210 [ITGB2], 112225975 [ITGB3], 112258603 [ITGB3], 112224778 [ITGB4], 112237626 [ITGB4], 112225600 [ITGB5], 112255167 [ITGB6], 112266506 [ITGB6], 112216380 [ITGB7], 112254586 [ITGB7], 112229210 [ITGB8], 112265822 [ITGB8]) + itga11b group (itga11b, itga6a, itga1, itga2b, itga3b, itga4, itga9, itgae.2, 112238567 [ITGA11], 112220540 [ITGA6], 112225238 [ITGA6], 112226662 [ITGA6], 112259641 [ITGA6], 112219683 [ITGA1], 112219685 [ITGA2], 112257296 [ITGA2], 112258519 [ITGA3], 112220187 [ITGA4], 112239204 [ITGA4], 112215221 [ITGA5], 112221831 [ITGA5], 112246216 [ITGA5], 112267689 [ITGA5], 112237061 [ITGA7], 112246274 [ITGA7], 112238315 [ITGA9], 112222413 [ITGAL], 112245515 [ITGAL], 112245641 [ITGAL], 121838644 [ITGAL], 112223837 [ITGAM], 112237229 [ITGAV], 112239256 [ITGAV], 112235545 [ITGA10], 112255022 [ITGA10], 112222541 [ITGA8], 112244635 [ITGA8])
* the complex of itgb2 group + itga11b group -> flnba/112222449 [FLNA]; tln2b group (tln2b, tln1, 112237383 [TLN], 112249374 [TLN], 112252395 [TLN]); vclb/112239349 [VCL]/112245009 [VCL]; 112215542 [PXN] group (112215542 [PXN], 112248400 [PXN], 112254785 [PXN], 112263036 [PXN]); actn4 group (actn4, 112240545 [ACTN1_4], 112247573 [ACTN1_4], 112265290 [ACTN1_4]); fermt1 group (fermt1, fermt3b, 112217818 [FERMT1], 112231288 [FERMT3], 112257021 [FERMT3]); the complex of parvb group (parvb, parvg, parvaa, parvab, 112249152 [PARV], 112252602 [PARV]) + 112265713 [ILK]/112267274 [ILK]; ptk2aa/112245979 [PTK2]; src group (src, 112216306 [SRC], 112255048 [SRC], 112267038 [SRC])
* 112215542 [PXN] group -> 112240645 [ACTB_G1] group (112240645 [ACTB_G1], 112240902 [ACTB_G1], 112240903 [ACTB_G1], 121844290 [ACTB_G1], 121844383 [ACTB_G1], 121844384 [ACTB_G1])
* vclb/112239349 [VCL]/112245009 [VCL] -> 112240645 [ACTB_G1] group
* tln2b group -> 112240645 [ACTB_G1] group
* flnba/112222449 [FLNA] -> 112240645 [ACTB_G1] group
* the complex of parvb group + 112265713 [ILK]/112267274 [ILK] -> 112240645 [ACTB_G1] group; 112220870 [ARHGEF6]/112255684 [ARHGEF6]
* 112220870 [ARHGEF6]/112255684 [ARHGEF6] -> rac3b group (rac3b, 112224481 [RAC1], 112239957 [RAC1], 112259508 [RAC1], 112234040 [RAC2], 112240485 [RAC2], 112258954 [RAC2], 112236328 [RAC3], 112259175 [RAC3]); cdc42 group (cdc42, 112216155 [CDC42], 112218284 [CDC42], 112221931 [CDC42], 112222725 [CDC42], 112229837 [CDC42], 112237883 [CDC42], 112264818 [CDC42])
* cdc42 group -> 112240645 [ACTB_G1] group (indirect effect)
* rac3b group -> 112240645 [ACTB_G1] group (indirect effect)
* actn4 group -> 112240645 [ACTB_G1] group
* src group -> pik3r1 group (pik3r1, pik3cd, pik3ca, 112226747 [PIK3R1_2_3], 112230790 [PIK3R1_2_3], 112234933 [PIK3R1_2_3], 112244626 [PIK3R1_2_3], 112248937 [PIK3R1_2_3], 112250738 [PIK3R1_2_3], 112250872 [PIK3R1_2_3], 112252131 [PIK3R1_2_3], 112260309 [PIK3R1_2_3], 112260699 [PIK3R1_2_3], 112227144 [PIK3CA_B_D], 112260202 [PIK3CA_B_D], zgc:158659, 112266167 [PIK3CA_B_D], 112267269 [PIK3CA_B_D])
* pik3r1 group -> akt3a group (akt3a, akt2, 112217662 [AKT], 112225150 [AKT], 112230362 [AKT], 112231417 [AKT], 112250387 [AKT], 112256640 [AKT], 112261841 [AKT], 112265172 [AKT], 112267273 [AKT]) (indirect effect)
* akt3a group -> mtor (phosphorylation)
* ptk2aa/112245979 [PTK2] -> pik3r1 group
* 112265713 [ILK]/112267274 [ILK] -| 112225427 [GSK3B] group (112225427 [GSK3B], 112241148 [GSK3B], 112253980 [GSK3B], 112266570 [GSK3B]) (phosphorylation)
* 112265713 [ILK]/112267274 [ILK] -> akt3a group (phosphorylation)
* 112225427 [GSK3B] group -| ctnnb1 (phosphorylation)
* ctnnb1 -> ccnd2a group (ccnd2a, ccndx, ccnd3, 112218887 [CCND1], 112249039 [CCND1], 112252678 [CCND1], 112263573 [CCND1], 112214224 [CCND2], 112216983 [CCND2], 112252585 [CCND2]) (indirect effect)
* egf group (egf, hgfa, pgfb, pdgfd, pdgfc, vegfab, vegfba, 112229039 [VEGFC_D], 112231122 [VEGFC_D], 112234531 [VEGFC_D], 112241873 [VEGFC_D], 112246255 [VEGFC_D], 112248091 [VEGFC_D], 112219242 [HGF], 112245248 [HGF], 112214206 [IGF1], 112217005 [IGF1], 112236162 [PDGFA], 112241368 [PDGFA], 112240982 [PDGFB], 112233191 [PGF], 112250555 [PGF], 112221054 [PDGFC_D], 112247795 [PDGFC_D], 112223181 [VEGFA], 112234081 [VEGFA], 112250395 [VEGFA], 112255929 [VEGFA]) -> erbb2 group (erbb2, igf1ra, kdr, met, pdgfra, 112226767 [EGFR], 112227760 [EGFR], 112232691 [EGFR], 112260663 [EGFR], 112216488 [FLT1], 112220893 [FLT1], 112227702 [FLT1], 112256198 [FLT1], 112238407 [FLT4], 112224871 [IGF1R], 112252377 [IGF1R], 112252650 [MET], 112251129 [PDGFRA], 112220770 [PDGFRB], 112229041 [PDGFRB], 112256098 [PDGFRB])

Genes
* pik3cd (112216060): phosphatidylinositol 4,5-bisphosphate 3-kinase catalytic subunit delta isoform isoform X1 [K00922; EC 2.7.1.153]
* 112227144: phosphatidylinositol 4,5-bisphosphate 3-kinase catalytic subunit alpha isoform [K00922; EC 2.7.1.153]
* pik3ca (112251044): phosphatidylinositol 4,5-bisphosphate 3-kinase catalytic subunit alpha isoform isoform X1 [K00922; EC 2.7.1.153]
* 112260202: phosphatidylinositol 4,5-bisphosphate 3-kinase catalytic subunit alpha isoform [K00922; EC 2.7.1.153]
* zgc:158659 (112265788): phosphatidylinositol 4,5-bisphosphate 3-kinase catalytic subunit alpha isoform [K00922; EC 2.7.1.153]
* 112266167: phosphatidylinositol 4,5-bisphosphate 3-kinase catalytic subunit beta isoform-like [K00922; EC 2.7.1.153]
* 112267269: phosphatidylinositol 4,5-bisphosphate 3-kinase catalytic subunit beta isoform [K00922; EC 2.7.1.153]
* ctnnb1 (112239227): catenin beta-1 isoform X1 [K02105]
* pik3r1 (112220315): phosphatidylinositol 3-kinase regulatory subunit alpha isoform X1 [K02649]
* 112226747: phosphatidylinositol 3-kinase regulatory subunit gamma [K02649]
* 112230790: phosphatidylinositol 3-kinase regulatory subunit alpha isoform X2 [K02649]
* 112234933: phosphatidylinositol 3-kinase regulatory subunit gamma isoform X1 [K02649]
* 112244626: phosphatidylinositol 3-kinase regulatory subunit gamma isoform X2 [K02649]
* 112248937: phosphatidylinositol 3-kinase regulatory subunit alpha [K02649]
* 112250738: phosphatidylinositol 3-kinase regulatory subunit gamma [K02649]
* 112250872: phosphatidylinositol 3-kinase regulatory subunit gamma isoform X1 [K02649]
* 112252131: phosphatidylinositol 3-kinase regulatory subunit gamma [K02649]
* 112260309: phosphatidylinositol 3-kinase regulatory subunit gamma [K02649]
* 112260699: phosphatidylinositol 3-kinase regulatory subunit gamma [K02649]
* 112225427: glycogen synthase kinase-3 beta isoform X1 [K03083; EC 2.7.11.26]
* 112241148: glycogen synthase kinase-3 beta isoform X1 [K03083; EC 2.7.11.26]
* 112253980: glycogen synthase kinase-3 beta isoform X1 [K03083; EC 2.7.11.26]
* 112266570: glycogen synthase kinase-3 beta isoform X1 [K03083; EC 2.7.11.26]
* vwf (112241769): LOW QUALITY PROTEIN: von Willebrand factor [K03900]
* 112238432: fibrinogen alpha chain isoform X1 [K03903]
* 121847396: fibrinogen alpha chain-like [K03903]
* fgb (112240139): fibrinogen beta chain [K03904]
* 121839428: fibrinogen beta chain-like [K03904]
* fgg (112231811): fibrinogen gamma chain isoform X1 [K03905]
* 112261385: fibrinogen gamma chain-like [K03905]
* 112230398: LOW QUALITY PROTEIN: complement C3 [K03990]
* 112246076: complement C3 [K03990]
* 112246089: complement C3-like [K03990]
* 112246615: complement C3-like [K03990]
* 112265517: LOW QUALITY PROTEIN: complement C3-like [K03990]
* egf (112256330): pro-epidermal growth factor [K04357]
* 112236162: platelet-derived growth factor subunit A [K04359]
* 112241368: platelet-derived growth factor subunit A [K04359]
* 112226767: epidermal growth factor receptor [K04361; EC 2.7.10.1]
* 112227760: melanoma receptor tyrosine-protein kinase-like [K04361; EC 2.7.10.1]
* 112232691: LOW QUALITY PROTEIN: melanoma receptor tyrosine-protein kinase-like [K04361; EC 2.7.10.1]
* 112260663: epidermal growth factor receptor isoform X1 [K04361; EC 2.7.10.1]
* pdgfra (112249110): platelet-derived growth factor receptor alpha isoform X1 [K04363; EC 2.7.10.1]
* 112251129: platelet-derived growth factor receptor alpha-like isoform X1 [K04363; EC 2.7.10.1]
* 112224481: ras-related C3 botulinum toxin substrate 1 [K04392]
* 112239957: ras-related C3 botulinum toxin substrate 1 isoform X1 [K04392]
* 112259508: ras-related C3 botulinum toxin substrate 1 [K04392]
* 112216155: cell division control protein 42 homolog isoform X1 [K04393]
* 112218284: cell division control protein 42 homolog isoform X1 [K04393]
* 112221931: cell division control protein 42 homolog isoform X1 [K04393]
* 112222725: cell division control protein 42 homolog [K04393]
* 112229837: cell division control protein 42 homolog [K04393]
* 112237883: cell division control protein 42 homolog [K04393]
* cdc42 (112254527): cell division control protein 42 homolog isoform X1 [K04393]
* 112264818: cell division control protein 42 homolog isoform X1 [K04393]
* 112222449: filamin-A-like isoform X1 [K04437]
* 112217662: RAC-alpha serine\/threonine-protein kinase isoform X2 [K04456; EC 2.7.11.1]
* akt3a (112224566): RAC-gamma serine/threonine-protein kinase [K04456; EC 2.7.11.1]
* 112225150: RAC-beta serine\/threonine-protein kinase [K04456; EC 2.7.11.1]
* 112230362: RAC-gamma serine\/threonine-protein kinase [K04456; EC 2.7.11.1]
* 112231417: RAC-beta serine\/threonine-protein kinase-like [K04456; EC 2.7.11.1]
* 112250387: RAC-alpha serine\/threonine-protein kinase isoform X1 [K04456; EC 2.7.11.1]
* 112256640: RAC-alpha serine\/threonine-protein kinase isoform X1 [K04456; EC 2.7.11.1]
* 112261841: RAC-alpha serine\/threonine-protein kinase [K04456; EC 2.7.11.1]
* 112265172: RAC-gamma serine\/threonine-protein kinase [K04456; EC 2.7.11.1]
* akt2 (112265711): RAC-beta serine/threonine-protein kinase [K04456; EC 2.7.11.1]
* 112267273: RAC-beta serine\/threonine-protein kinase [K04456; EC 2.7.11.1]
* 112218887: G1/S-specific cyclin-D1 [K04503]
* 112249039: G1/S-specific cyclin-D1 [K04503]
* 112252678: G1/S-specific cyclin-D1 [K04503]
* 112263573: G1/S-specific cyclin-D1 [K04503]
* thbs3a (112222833): thrombospondin-3a [K04659]
* thbs2a (112224605): thrombospondin-2 isoform X1 [K04659]
* 112228464: thrombospondin-3a [K04659]
* 112229692: thrombospondin-3b [K04659]
* 112236423: thrombospondin-2 isoform X1 [K04659]
* 112239481: thrombospondin-2-like isoform X1 [K04659]
* 112246248: thrombospondin-4-B-like [K04659]
* 112248575: thrombospondin-4-B [K04659]
* 112251545: thrombospondin-4 [K04659]
* comp (112253319): cartilage oligomeric matrix protein [K04659]
* 112257427: thrombospondin-4-B [K04659]
* 112264679: thrombospondin-3b-like isoform X2 [K04659]
* erbb2 (112223875): receptor tyrosine-protein kinase erbB-2 [K05083; EC 2.7.10.1]
* igf1ra (112218557): insulin-like growth factor 1a receptor isoform X1 [K05087; EC 2.7.10.1]
* 112224871: insulin-like growth factor 1 receptor isoform X1 [K05087; EC 2.7.10.1]
* 112252377: insulin-like growth factor 1 receptor [K05087; EC 2.7.10.1]
* 112220770: platelet-derived growth factor receptor beta isoform X1 [K05089; EC 2.7.10.1]
* 112229041: platelet-derived growth factor receptor beta isoform X1 [K05089; EC 2.7.10.1]
* 112256098: platelet-derived growth factor receptor beta isoform X1 [K05089; EC 2.7.10.1]
* 112216488: LOW QUALITY PROTEIN: vascular endothelial growth factor receptor 1-like [K05096; EC 2.7.10.1]
* 112220893: vascular endothelial growth factor receptor kdr-like [K05096; EC 2.7.10.1]
* 112227702: vascular endothelial growth factor receptor 1-like isoform X1 [K05096; EC 2.7.10.1]
* 112256198: vascular endothelial growth factor receptor kdr-like [K05096; EC 2.7.10.1]
* 112238407: vascular endothelial growth factor receptor 3-like [K05097; EC 2.7.10.1]
* kdr (112249135): vascular endothelial growth factor receptor 2 isoform X1 [K05098; EC 2.7.10.1]
* met (112219023): hepatocyte growth factor receptor isoform X1 [K05099; EC 2.7.10.1]
* 112252650: hepatocyte growth factor receptor [K05099; EC 2.7.10.1]
* vegfab (112217670): vascular endothelial growth factor Ab isoform X1 [K05448]
* vegfba (112221165): vascular endothelial growth factor A [K05448]
* 112223181: vascular endothelial growth factor A [K05448]
* 112234081: vascular endothelial growth factor A [K05448]
* 112250395: vascular endothelial growth factor A [K05448]
* 112255929: vascular endothelial growth factor A [K05448]
* 112229039: vascular endothelial growth factor C/D [K05449]
* 112231122: vascular endothelial growth factor C/D [K05449]
* 112234531: vascular endothelial growth factor C/D [K05449]
* 112241873: vascular endothelial growth factor C/D [K05449]
* 112246255: vascular endothelial growth factor C/D [K05449]
* 112248091: vascular endothelial growth factor C/D [K05449]
* 112221054: platelet derived growth factor C/D [K05450]
* pdgfd (112236859): platelet-derived growth factor D [K05450]
* 112247795: platelet derived growth factor C/D [K05450]
* pdgfc (112256335): platelet-derived growth factor C [K05450]
* 112214206: insulin-like growth factor 1 [K05459]
* 112217005: insulin-like growth factor 1 [K05459]
* hgfa (112214996): hepatocyte growth factor a [K05460]
* 112219242: hepatocyte growth factor [K05460]
* 112245248: hepatocyte growth factor [K05460]
* 112226965: laminin, gamma 1 [K05635]
* 112260448: laminin, gamma 1 [K05635]
* 112215049: laminin, beta 1 [K05636]
* 112216823: laminin, beta 1 [K05636]
* 112251200: laminin, beta 1 [K05636]
* 112252624: laminin, beta 1 [K05636]
* 112216475: laminin, alpha 1/2 [K05637]
* lama2 (112217557): laminin subunit alpha-2 isoform X1 [K05637]
* lama1 (112227507): laminin subunit alpha-1 isoform X1 [K05637]
* 112249103: cadherin 1, type 1, E-cadherin [K05689]
* cdh31 (112263576): cadherin 1, type 1, E-cadherin [K05689]
* 112240645: actin, non-muscle 6.2 [K05692]
* 112240902: actin, cytoplasmic 1 [K05692]
* 112240903: LOW QUALITY PROTEIN: actin, cytoplasmic 1 [K05692]
* 121844290: actin, cytoplasmic 1-like [K05692]
* 121844383: actin, non-muscle 6.2 [K05692]
* 121844384: actin, non-muscle 6.2-like [K05692]
* 112240545: alpha-actinin-1 isoform X1 [K05699]
* 112247573: alpha-actinin-1 isoform X1 [K05699]
* 112265290: alpha-actinin-4 isoform X2 [K05699]
* actn4 (112266874): alpha-actinin-4 isoform X4 [K05699]
* 112239349: vinculin-like [K05700]
* 112245009: vinculin isoform X1 [K05700]
* vclb (112257962): vinculin isoform X1 [K05700]
* 112216306: proto-oncogene tyrosine-protein kinase Src isoform X1 [K05704; EC 2.7.10.2]
* src (112221781): proto-oncogene tyrosine-protein kinase Src isoform X1 [K05704; EC 2.7.10.2]
* 112255048: proto-oncogene tyrosine-protein kinase Src isoform X1 [K05704; EC 2.7.10.2]
* 112267038: proto-oncogene tyrosine-protein kinase Src isoform X1 [K05704; EC 2.7.10.2]
* fn1a (112225680): fibronectin 1a [K05717]
* fn1b (112239140): fibronectin 1b isoform X1 [K05717]
* 112222413: integrin alpha-X-like [K05718]
* 112245515: integrin alpha-L [K05718]
* 112245641: integrin alpha-L isoform X1 [K05718]
* 121838644: LOW QUALITY PROTEIN: integrin alpha-X-like [K05718]
* 112215587: LOW QUALITY PROTEIN: integrin beta-1 [K05719]
* 112215590: integrin beta-1 [K05719]
* 112227000: integrin beta-1 [K05719]
* 112228042: integrin beta-1 isoform X1 [K05719]
* 112260414: integrin beta-1 isoform X1 [K05719]
* ptk2aa (112229535): protein tyrosine kinase 2aa isoform X8 [K05725; EC 2.7.10.2]
* 112245979: focal adhesion kinase 1 isoform X1 [K05725; EC 2.7.10.2]
* 112220870: rho guanine nucleotide exchange factor 6-like isoform X1 [K05729]
* 112255684: rho guanine nucleotide exchange factor 6-like isoform X1 [K05729]
* 112215542: paxillin [K05760]
* 112248400: paxillin [K05760]
* 112254785: paxillin [K05760]
* 112263036: paxillin [K05760]
* col1a1b (112224508): collagen, type I, alpha 1b isoform X1 [K06236]
* 112225909: collagen type I alpha [K06236]
* 112229484: collagen type I alpha [K06236]
* 112258533: collagen type I alpha [K06236]
* 112259622: collagen type I alpha [K06236]
* 112264350: collagen type I alpha [K06236]
* col4a6 (112214511): collagen alpha-6(IV) chain isoform X1 [K06237]
* col4a5 (112215073): collagen alpha-5(IV) chain isoform X1 [K06237]
* col4a3 (112216685): collagen alpha-5(IV) chain isoform X2 [K06237]
* 112225026: collagen alpha-2(IV) chain [K06237]
* 112225415: collagen alpha-1(IV) chain-like [K06237]
* 112226503: collagen alpha-5(IV) chain-like isoform X1 [K06237]
* 112227214: collagen alpha-4(IV) chain-like isoform X1 [K06237]
* 112237840: collagen alpha-5(IV) chain-like [K06237]
* 112241524: collagen alpha-2(IV) chain isoform X1 [K06237]
* 112241545: collagen alpha-1(IV) chain [K06237]
* 112260235: collagen alpha-3(IV) chain-like [K06237]
* 112260956: collagen alpha-6(IV) chain [K06237]
* col4a4 (112264997): collagen alpha-4(IV) chain isoform X1 [K06237]
* 112222669: collagen alpha-1(VI) chain [K06238]
* 112224903: collagen alpha-2(VI) chain isoform X1 [K06238]
* 112225082: collagen alpha-3(VI) chain isoform X1 [K06238]
* col6a2 (112226431): collagen alpha-2(VI) chain [K06238]
* 112237136: collagen alpha-2(VI) chain-like [K06238]
* 112237223: collagen alpha-2(VI) chain isoform X1 [K06238]
* 112239893: collagen alpha-6(VI) chain-like isoform X1 [K06238]
* 112240770: LOW QUALITY PROTEIN: collagen alpha-1(VI) chain [K06238]
* 112264195: collagen alpha-1(VI) chain isoform X1 [K06238]
* col6a1 (112266321): collagen alpha-1(VI) chain [K06238]
* 112227373: laminin, alpha 3/5 [K06240]
* lama5 (112240142): laminin subunit alpha-5 [K06240]
* lama3 (112244527): laminin subunit alpha-3 isoform X1 [K06240]
* 112259612: laminin, alpha 3/5 [K06240]
* 112217524: laminin, alpha 4 [K06241]
* 112250058: laminin, alpha 4 [K06241]
* lamb2 (112216009): laminin subunit beta-2 isoform X1 [K06243]
* lamb2l (112216010): laminin subunit beta-2 isoform X1 [K06243]
* 112221344: laminin, beta 2 [K06243]
* 112244792: laminin, beta 3 [K06244]
* lamb3 (112254873): laminin subunit beta-3 [K06244]
* lamb4 (112252623): laminin subunit beta-4 [K06245]
* lamc2 (112226966): laminin subunit gamma-2 [K06246]
* 112260449: laminin, gamma 2 [K06246]
* 112219921: laminin, gamma 3 [K06247]
* 112230880: laminin, gamma 3 [K06247]
* 112223616: chondroadherin [K06248]
* 112224134: chondroadherin [K06248]
* 112219051: reelin [K06249; EC 3.4.21.-]
* 112232479: reelin [K06249; EC 3.4.21.-]
* vtnb (112216718): LOW QUALITY PROTEIN: vitronectin b [K06251]
* 112234737: vitronectin-like [K06251]
* tnca (112220314): tenascin isoform X1 [K06252]
* tnn (112226951): tenascin-N isoform X1 [K06252]
* tnr (112226953): tenascin-R isoform X1 [K06252]
* 112229790: tenascin [K06252]
* 112230791: tenascin [K06252]
* 112249514: tenascin [K06252]
* 112260458: tenascin [K06252]
* 112260459: tenascin [K06252]
* 112264777: tenascin [K06252]
* 112265330: tenascin [K06252]
* tln2b (112218574): talin-2 [K06271]
* tln1 (112219996): talin-1 isoform X1 [K06271]
* 112237383: talin-2 [K06271]
* 112249374: talin-2-like [K06271]
* 112252395: talin-2 isoform X1 [K06271]
* 112265713: integrin-linked protein kinase [K06272; EC 2.7.11.1]
* 112267274: integrin-linked protein kinase [K06272; EC 2.7.11.1]
* parvb (112218162): beta-parvin isoform X1 [K06275]
* parvg (112218163): gamma-parvin [K06275]
* parvaa (112218806): LOW QUALITY PROTEIN: parvin, alpha a [K06275]
* 112249152: alpha-parvin [K06275]
* 112252602: alpha-parvin [K06275]
* parvab (112263678): alpha-parvin [K06275]
* 112223837: integrin alpha-X isoform X1 [K06461]
* itgb2 (112225120): integrin beta-2 isoform X1 [K06464]
* 112235210: integrin beta-2-like [K06464]
* itga2b (112258495): integrin alpha-IIb [K06476]
* 112219683: integrin alpha-1 isoform X1 [K06480]
* itga1 (112259461): integrin alpha-1 isoform X1 [K06480]
* 112219685: LOW QUALITY PROTEIN: integrin alpha-2 [K06481]
* 112257296: integrin alpha-2 [K06481]
* itga3b (112223646): integrin alpha-3b isoform X1 [K06482]
* 112258519: integrin alpha-3 isoform X1 [K06482]
* 112220187: integrin alpha-4-like [K06483]
* itga4 (112224852): integrin alpha-4 [K06483]
* 112239204: integrin alpha-4 [K06483]
* 112215221: integrin alpha-5 [K06484]
* 112221831: LOW QUALITY PROTEIN: integrin alpha-5-like [K06484]
* 112246216: integrin alpha-5-like isoform X1 [K06484]
* 112267689: integrin alpha-5 [K06484]
* 112220540: integrin alpha-6-like [K06485]
* 112225238: integrin alpha-6 isoform X1 [K06485]
* 112226662: integrin alpha-6-like isoform X1 [K06485]
* itga6a (112236612): integrin alpha-6 isoform X1 [K06485]
* 112259641: integrin alpha-6-like [K06485]
* 112237229: integrin alpha-V [K06487]
* 112239256: integrin alpha-V-like [K06487]
* itgb3b (112223770): integrin beta-3 isoform X1 [K06493]
* 112225975: integrin beta-3-like [K06493]
* 112258603: integrin beta-3 [K06493]
* itgae.2 (112267069): integrin alpha-E isoform X1 [K06524]
* 112224778: integrin beta-4-like isoform X1 [K06525]
* 112237626: integrin beta-4-like isoform X1 [K06525]
* 112226078: intercellular adhesion molecule 1 [K06527]
* vcam1b (112252086): vascular cell adhesion protein 1b [K06527]
* 112237061: integrin alpha-7-like [K06583]
* 112246274: integrin alpha-7 isoform X1 [K06583]
* 112222541: integrin alpha 8 [K06584]
* 112244635: integrin alpha 8 [K06584]
* itga9 (112224592): integrin alpha-9 isoform X1 [K06585]
* 112238315: integrin alpha 9 [K06585]
* 112235545: integrin alpha 10 [K06586]
* 112255022: integrin alpha 10 [K06586]
* itga11b (112218294): integrin alpha-11 isoform X1 [K06587]
* 112238567: integrin alpha 11 [K06587]
* 112225600: integrin beta-5 isoform X1 [K06588]
* itgb5 (112238437): integrin beta-5 [K06588]
* 112255167: integrin beta-6 isoform X1 [K06589]
* 112266506: integrin beta-6 [K06589]
* 112216380: integrin beta-7-like isoform X1 [K06590]
* itgb7 (112217664): integrin beta-7 isoform X1 [K06590]
* 112254586: integrin beta-7 [K06590]
* 112229210: integrin beta-8-like [K06591]
* 112265822: integrin beta-8 [K06591]
* 112251450: mucosal vascular addressin cell adhesion molecule 1 [K06779]
* 112239232: nephronectin [K06824]
* npnta (121846001): nephronectin [K06824]
* 112240592: fibrillin 1 [K06825]
* mtor (112215922): serine/threonine-protein kinase mTOR isoform X1 [K07203; EC 2.7.11.1]
* 112234040: Ras-related C3 botulinum toxin substrate 2 [K07860]
* 112240485: Ras-related C3 botulinum toxin substrate 2 [K07860]
* 112258954: Ras-related C3 botulinum toxin substrate 2 [K07860]
* rac3b (112224482): ras-related C3 botulinum toxin substrate 3 isoform X1 [K07861]
* 112236328: Ras-related C3 botulinum toxin substrate 3 [K07861]
* 112259175: Ras-related C3 botulinum toxin substrate 3 [K07861]
* 112215778: collagen type IX alpha [K08131]
* col9a3 (112222169): collagen alpha-3(IX) chain [K08131]
* zgc:113232 (112222547): collagen alpha-1(I) chain [K08131]
* 112234309: collagen type IX alpha [K08131]
* col9a1b (112242268): collagen, type IX, alpha 1b isoform X1 [K08131]
* 112245729: collagen type IX alpha [K08131]
* 112264428: collagen type IX alpha [K08131]
* col9a1a (112265231): collagen, type IX, alpha 1a [K08131]
* 121838936: collagen type IX alpha [K08131]
* 121841453: collagen type IX alpha [K08131]
* 112214224: G1/S-specific cyclin-D2 [K10151]
* 112216983: G1/S-specific cyclin-D2 [K10151]
* ccnd2a (112218786): G1/S-specific cyclin-D2 isoform X1 [K10151]
* 112252585: G1/S-specific cyclin-D2 [K10151]
* ccndx (112259254): LOW QUALITY PROTEIN: cyclin Dx [K10151]
* ccnd3 (112254562): G1/S-specific cyclin-D3 [K10152]
* 112228884: transforming growth factor beta-1 proprotein [K13375]
* 112231247: transforming growth factor beta-1 proprotein [K13375]
* 112240152: transforming growth factor beta-1 proprotein-like [K13375]
* 112217958: thrombospondin-1 [K16857]
* 112233141: thrombospondin-1 [K16857]
* thbs1b (112249819): thrombospondin-1 [K16857]
* 112256663: thrombospondin-1-like [K16857]
* 112233191: placenta growth factor [K16859]
* 112250555: placenta growth factor [K16859]
* pgfb (112256717): placenta growth factor [K16859]
* 112217818: kindlin 1 [K17082]
* fermt1 (112250572): kindlin 1 [K17082]
* fermt3b (112221144): fermitin family homolog 3b [K17084]
* 112231288: fermitin family homolog 3 isoform X1 [K17084]
* 112257021: fermitin family homolog 3 isoform X1 [K17084]
* 112240982: platelet-derived growth factor subunit B [K17386]
* 112215806: collagen type II alpha [K19719]
* 112222151: collagen type II alpha [K19719]
* 112238339: collagen type II alpha [K19719]
* 112240032: collagen type II alpha [K19719]
* 112234722: FRAS1-related extracelluar matrix protein 1/2 [K23380]
* frem1b (112250675): FRAS1-related extracelluar matrix protein 1/2 [K23380]
* frem1a (112259991): FRAS1-related extracelluar matrix protein 1/2 [K23380]
* 112265448: FRAS1-related extracelluar matrix protein 1/2 [K23380]
* flnba (112255105): filamin-B isoform X1 [K27392]

The pathway described above: Integrin signaling - Oncorhynchus tshawytscha (Chinook salmon)
KEGG pathway otw04518
